Chromatin organisation > chromatin structure > DNA wrapping > histone (H2A)
Lupinus albus, MapMan bin assignment (PLAZA 5.0)

Identifier: 12.1.1.1
Parent bin: Chromatin organisation > chromatin structure > DNA wrapping

Genes assigned to this bin (16):
Lalb_Chr14g0366031, Lalb_Chr08g0234891, Lalb_Chr07g0186851, Lalb_Chr12g0205671, Lalb_Chr19g0134691, Lalb_Chr13g0302151, Lalb_Chr15g0077011, Lalb_Chr11g0072021, Lalb_Chr18g0045351, Lalb_Chr02g0142461, Lalb_Chr01g0003771, Lalb_Chr22g0357141, Lalb_Chr15g0077311, Lalb_Chr04g0260981, Lalb_Chr06g0162721, Lalb_Chr19g0137721
